A KEGG organism pathway
Organism: Sorex fumeus (smoky shrew) (Eukaryotes > Animals > Mammals > Eulipotyphla)
Genes are placed on KEGG's reference pathway by orthology. The organism may not use every step.

Reaction sequence 1:
1) trans,trans-Farnesyl diphosphate => Presqualene diphosphate. 2 trans,trans-Farnesyl diphosphate <=> Diphosphate + Presqualene diphosphate (R00702, EC 2.5.1.21). Catalysed by farnesyl-diphosphate farnesyltransferase: FDFT1 (130023532).
2) Presqualene diphosphate => Squalene. Presqualene diphosphate + NADPH + H+ <=> Diphosphate + Squalene + NADP+ (R02872, EC 2.5.1.21). Catalysed by farnesyl-diphosphate farnesyltransferase: FDFT1.
3) Squalene => (S)-2,3-Epoxysqualene. Squalene + Oxygen + [Reduced NADPH---hemoprotein reductase] <=> (S)-2,3-Epoxysqualene + [Oxidized NADPH---hemoprotein reductase] + H2O (R02874, EC 1.14.14.17). Catalysed by squalene monooxygenase: SQLE (130018466).
4) (S)-2,3-Epoxysqualene <=> Lanosterol (R03199, EC 5.4.99.7). Catalysed by lanosterol synthase: LSS (130028717).
5) Lanosterol => 4,4-Dimethyl-5alpha-cholesta-8,14,24-trien-3beta-ol. Lanosterol + 3 [Reduced NADPH---hemoprotein reductase] + 3 Oxygen <=> 4,4-Dimethyl-5alpha-cholesta-8,14,24-trien-3beta-ol + Formate + 3 [Oxidized NADPH---hemoprotein reductase] + 4 H2O (R05640, EC 1.14.14.154). Catalysed by sterol 14alpha-demethylase: 130027350.
6) 4,4-Dimethyl-5alpha-cholesta-8,14,24-trien-3beta-ol => 14-Demethyllanosterol. 14-Demethyllanosterol + NADP+ <=> 4,4-Dimethyl-5alpha-cholesta-8,14,24-trien-3beta-ol + NADPH + H+ (R05639, EC 1.3.1.70). Catalysed by Delta14-sterol reductase: TM7SF2 (130039850); Delta14-sterol reductase (lamin-B receptor): LBR (130045629).
7) 14-Demethyllanosterol => 4alpha-Methylzymosterol-4-carboxylate. 14-Demethyllanosterol + 6 Ferrocytochrome b5 + 3 Oxygen + 6 H+ <=> 4alpha-Methylzymosterol-4-carboxylate + 6 Ferricytochrome b5 + 4 H2O (R07509, EC 1.14.18.9). Catalysed by methylsterol monooxygenase: MSMO1 (130023517).
8) 4alpha-Methylzymosterol-4-carboxylate => 3-Keto-4-methylzymosterol. 4alpha-Methylzymosterol-4-carboxylate + NADP+ <=> 3-Keto-4-methylzymosterol + NADPH + H+ + CO2 (R07494, EC 1.1.1.170). Catalysed by sterol-4alpha-carboxylate 3-dehydrogenase (decarboxylating): NSDHL (130017946).
9) 3-Keto-4-methylzymosterol => 4alpha-Methylzymosterol. 3-Keto-4-methylzymosterol + NADPH + H+ <=> 4alpha-Methylzymosterol + NADP+ (R07495, EC 1.1.1.270). Catalysed by 17beta-estradiol 17-dehydrogenase / 3beta-hydroxysteroid 3-dehydrogenase: HSD17B7 (130045056).
10) 4alpha-Methylzymosterol => 4alpha-Carboxy-5alpha-cholesta-8,24-dien-3beta-ol. 4alpha-Methylzymosterol + 6 Ferrocytochrome b5 + 3 Oxygen + 6 H+ <=> 4alpha-Carboxy-5alpha-cholesta-8,24-dien-3beta-ol + 6 Ferricytochrome b5 + 4 H2O (R12403, EC 1.14.18.9). Catalysed by methylsterol monooxygenase: MSMO1.
11) 4alpha-Carboxy-5alpha-cholesta-8,24-dien-3beta-ol => Zymosterone. 4alpha-Carboxy-5alpha-cholesta-8,24-dien-3beta-ol + NADP+ <=> Zymosterone + NADPH + H+ + CO2 (R12404, EC 1.1.1.170). Catalysed by sterol-4alpha-carboxylate 3-dehydrogenase (decarboxylating): NSDHL.
12) Zymosterone => Zymosterol. Zymosterone + NADPH + H+ <=> Zymosterol + NADP+ (R12405, EC 1.1.1.270). Catalysed by 17beta-estradiol 17-dehydrogenase / 3beta-hydroxysteroid 3-dehydrogenase: HSD17B7.
13) Zymosterol <=> 5alpha-Cholest-8-en-3beta-ol. Zymosterol + NADPH + H+ <=> 5alpha-Cholest-8-en-3beta-ol + NADP+ (R07498, EC 1.3.1.72). Catalysed by Delta24-sterol reductase: DHCR24 (130031135).
14) 5alpha-Cholest-8-en-3beta-ol => Lathosterol. Lathosterol <=> 5alpha-Cholest-8-en-3beta-ol (R03353, EC 5.3.3.5). Catalysed by cholestenol Delta-isomerase: EBP (130036698).
15) Lathosterol => 7-Dehydrocholesterol. Lathosterol + 2 Ferrocytochrome b5 + Oxygen + 2 H+ <=> 7-Dehydrocholesterol + 2 Ferricytochrome b5 + 2 H2O (R07215, EC 1.14.19.20). Catalysed by Delta7-sterol 5-desaturase: SC5D (130017485).
16) 7-Dehydrocholesterol => Cholesterol. Cholesterol + NAD+ <=> 7-Dehydrocholesterol + NADH + H+ (R01451, EC 1.3.1.21). Catalysed by 7-dehydrocholesterol reductase: DHCR7 (130039872). Alternatively: Cholesterol + NADP+ <=> 7-Dehydrocholesterol + NADPH + H+ (R01456, EC 1.3.1.21). Catalysed by 7-dehydrocholesterol reductase: DHCR7.

Reaction sequence 2:
1) 7-Dehydrocholesterol => Vitamin D3. 7-Dehydrocholesterol + hn <=> Vitamin D3 (R03311). Non-enzymatic.
2) Vitamin D3 => Calcidiol. Calcidiol + [Oxidized NADPH---hemoprotein reductase] + H2O <=> Vitamin D3 + [Reduced NADPH---hemoprotein reductase] + Oxygen (R03611, EC 1.14.14.24). Catalysed by vitamin D 25-hydroxylase: 130025220.
3) Calcidiol => Calcitriol. Calcidiol + 2 Reduced adrenal ferredoxin + 2 H+ + Oxygen <=> Calcitriol + Oxidized adrenal ferredoxin + H2O (R03610, EC 1.14.15.18). Catalysed by calcidiol 1-monooxygenase (25-hydroxyvitamin D3 1alpha-hydroxylase): 130026980.

Further reactions:
* Obtusifoliol => 4alpha-Methyl-5alpha-ergosta-8,14,24(28)-trien-3beta-ol. Obtusifoliol + 3 [Reduced NADPH---hemoprotein reductase] + 3 Oxygen <=> 4alpha-Methyl-5alpha-ergosta-8,14,24(28)-trien-3beta-ol + Formate + 3 [Oxidized NADPH---hemoprotein reductase] + 4 H2O (R05731, EC 1.14.14.154). Catalysed by sterol 14alpha-demethylase: 130027350.
* 4alpha-Methyl-5alpha-ergosta-8,14,24(28)-trien-3beta-ol => 4alpha-Methylfecosterol. 4alpha-Methyl-5alpha-ergosta-8,14,24(28)-trien-3beta-ol + NADPH + H+ <=> 4alpha-Methylfecosterol + NADP+ (R07483, EC 1.3.1.70). Catalysed by Delta14-sterol reductase: TM7SF2.
* 4alpha-Methylfecosterol <=> 24-Methylenelophenol (R07484, EC 5.3.3.5). Catalysed by cholestenol Delta-isomerase: EBP.
* Delta7-Avenasterol => 5-Dehydroavenasterol. Delta7-Avenasterol + 2 Ferrocytochrome b5 + Oxygen + 2 H+ <=> 5-Dehydroavenasterol + 2 Ferricytochrome b5 + 2 H2O (R07486, EC 1.14.19.20). Catalysed by Delta7-sterol 5-desaturase: SC5D.
* 5-Dehydroavenasterol <=> Isofucosterol (R07487, EC 1.3.1.21). Catalysed by 7-dehydrocholesterol reductase: DHCR7.
* Isofucosterol => beta-Sitosterol. Isofucosterol + NADPH + H+ <=> beta-Sitosterol + NADP+ (R07488, EC 1.3.1.-). Catalysed by Delta24-sterol reductase: DHCR24.
* Episterol => 5-Dehydroepisterol. Episterol + 2 Ferrocytochrome b5 + Oxygen + 2 H+ <=> 5-Dehydroepisterol + 2 Ferricytochrome b5 + 2 H2O (R07491, EC 1.14.19.20). Catalysed by Delta7-sterol 5-desaturase: SC5D.
* 5-Dehydroepisterol <=> 24-Methylenecholesterol (R07492, EC 1.3.1.21). Catalysed by 7-dehydrocholesterol reductase: DHCR7.
* 24-Methylenecholesterol => Campesterol. 24-Methylenecholesterol + NADPH + H+ <=> Campesterol + NADP+ (R07493, EC 1.3.1.-). Catalysed by Delta24-sterol reductase: DHCR24.
* Episterol => 5,7,24(28)-Ergostatrienol. Episterol + 2 Ferrocytochrome b5 + Oxygen + 2 H+ <=> 5,7,24(28)-Ergostatrienol + 2 Ferricytochrome b5 + 2 H2O (R07505). Catalysed by Delta7-sterol 5-desaturase: SC5D.
* 24-Methylenecholesterol => 24-epi-Campesterol. 24-Methylenecholesterol + NADPH + H+ <=> 24-epi-Campesterol + NADP+ (R11096, EC 1.3.1.-). Catalysed by Delta24-sterol reductase: DHCR24.
* Lanosterol <=> 24,25-Dihydrolanosterol. Lanosterol + NADPH + H+ <=> 24,25-Dihydrolanosterol + NADP+ (R03689, EC 1.3.1.72). Catalysed by Delta24-sterol reductase: DHCR24.
* Lanosterol => 4,4-Dimethyl-5alpha-cholesta-8,14,24-trien-3beta-ol. Lanosterol + 6 Reduced ferredoxin + 6 H+ + 3 Oxygen <=> 4,4-Dimethyl-5alpha-cholesta-8,14,24-trien-3beta-ol + Formate + 6 Oxidized ferredoxin + 4 H2O (R12323, EC 1.14.15.36). Catalysed by sterol 14alpha-demethylase: 130027350.
* 14-Demethyllanosterol <=> 4,4-Dimethyl-5alpha-cholesta-8-en-3beta-ol. 14-Demethyllanosterol + NADPH + H+ <=> 4,4-Dimethyl-5alpha-cholesta-8-en-3beta-ol + NADP+ (R07499, EC 1.3.1.72). Catalysed by Delta24-sterol reductase: DHCR24.
* Zymosterol <=> 5alpha-Cholesta-7,24-dien-3beta-ol (R04804, EC 5.3.3.5). Catalysed by cholestenol Delta-isomerase: EBP.
* 7-Dehydrodesmosterol <=> 7-Dehydrocholesterol. 7-Dehydrodesmosterol + NADPH + H+ <=> 7-Dehydrocholesterol + NADP+ (R07507, EC 1.3.1.72). Catalysed by Delta24-sterol reductase: DHCR24.
* Lathosterol <=> 5alpha-Cholesta-7,24-dien-3beta-ol. Lathosterol + NADP+ <=> 5alpha-Cholesta-7,24-dien-3beta-ol + NADPH + H+ (R05703, EC 1.3.1.72). Catalysed by Delta24-sterol reductase: DHCR24.
* Cholesterol <=> Desmosterol. Cholesterol + NADP+ <=> Desmosterol + H+ + NADPH (R01457, EC 1.3.1.72). Catalysed by Delta24-sterol reductase: DHCR24.
* Cholesterol <=> Cholesterol ester. Acyl-CoA + Cholesterol <=> CoA + Cholesterol ester (R01461, EC 2.3.1.26). Catalysed by sterol O-acyltransferase: SOAT1 (130016605), SOAT2 (130029057).
* Cholesterol ester => Cholesterol. Cholesterol ester + H2O <=> Cholesterol + Fatty acid (R01462, EC 3.1.1.13). Catalysed by lysosomal acid lipase/cholesteryl ester hydrolase: LIPA (130029583); bile salt-stimulated lipase: CEL (130040670).
* Calcidiol => Secalciferol. Calcidiol + 2 Reduced adrenal ferredoxin + 2 H+ + Oxygen <=> Secalciferol + 2 Oxidized adrenal ferredoxin + H2O (R09516, EC 1.14.15.16). Catalysed by vitamin D3 24-hydroxylase: 130016726.
* Calcitriol => Calcitetrol. Calcitriol + 2 Reduced adrenal ferredoxin + 2 H+ + Oxygen <=> Calcitetrol + 2 Oxidized adrenal ferredoxin + H2O (R09515, EC 1.14.15.16). Catalysed by vitamin D3 24-hydroxylase: 130016726.

Name of this pathway: Steroid biosynthesis - Sorex fumeus (smoky shrew)
KEGG pathway sfum00100
Class: Metabolism > Lipid metabolism

Modules complete in this genome:
* Cholecalciferol biosynthesis (M00103)
* Cholesterol biosynthesis, FPP => cholesterol (M00101)
